# Propanoate metabolism - Flavobacterium soyae
KEGG pathway fsf00640
Organism: Flavobacterium soyae (Prokaryotes > Bacteria > Bacteroidota > Flavobacterium)
Genes are placed on KEGG's reference pathway by orthology. The organism may not use every step.
Only part of this genome's gene assignments is listed here.
Class: Metabolism > Carbohydrate metabolism

## Reactions
  (S)-Methylmalonyl-CoA <=> (R)-Methylmalonyl-CoA. (R)-Methylmalonyl-CoA <=> (S)-Methylmalonyl-CoA (R02765, EC 5.1.99.1). Catalysed by methylmalonyl-CoA/ethylmalonyl-CoA epimerase: mce (AABD74_03215).
  (2S,3R)-3-Hydroxybutane-1,2,3-tricarboxylate <=> Succinate. (2S,3R)-3-Hydroxybutane-1,2,3-tricarboxylate <=> Pyruvate + Succinate (R00409, EC 4.1.3.30). Catalysed by isocitrate/methylisocitrate lyase: aceA (AABD74_08530).
  Propanoyl-CoA <=> Propionyladenylate. Propionyladenylate + CoA <=> AMP + Propanoyl-CoA (R00926, EC 6.2.1.1). Catalysed by acetyl-CoA synthetase: acs (AABD74_16145).
  Propionyladenylate <=> Propanoate. ATP + Propanoate <=> Diphosphate + Propionyladenylate (R01354, EC 6.2.1.1). Catalysed by acetyl-CoA synthetase: acs.
  Propanoyl phosphate <=> Propanoyl-CoA. Propanoyl-CoA + Orthophosphate <=> Propanoyl phosphate + CoA (R00921, EC 2.3.1.8). Catalysed by phosphate acetyltransferase: pta (AABD74_13395).
  Enzyme N6-(dihydrolipoyl)lysine => Enzyme N6-(lipoyl)lysine. Enzyme N6-(dihydrolipoyl)lysine + NAD+ <=> Enzyme N6-(lipoyl)lysine + NADH + H+ (R07618, EC 1.8.1.4). Catalysed by dihydrolipoyl dehydrogenase: lpdA (AABD74_11035), lpdA (AABD74_20295).
  Acetyl-CoA => Malonyl-CoA. ATP + Acetyl-CoA + HCO3- <=> ADP + Orthophosphate + Malonyl-CoA (R00742, EC 6.4.1.2). Catalysed by acetyl-CoA carboxylase, biotin carboxylase subunit: accC (AABD74_03100); acetyl-CoA carboxylase carboxyl transferase subunit beta: accD (AABD74_07110); acetyl-CoA carboxylase biotin carboxyl carrier protein: accB (AABD74_03105).
  Succinate <=> Succinyl-CoA. ATP + Succinate + CoA <=> ADP + Orthophosphate + Succinyl-CoA (R00405, EC 6.2.1.5). Catalysed by succinyl-CoA synthetase alpha subunit: sucD (AABD74_15960); succinyl-CoA synthetase beta subunit: sucC (AABD74_11170).
